Target: Acox2
Organism: Rattus norvegicus (translated from human by orthology)
Identifier: A0A8I6AM11

Regulation collected from pathway and interaction resources:
- Signalling regulators without a cited paper, each activates Acox2: A0A0G2QBZ5, Ppara, Ppard, Rxra, Rxrg [Wang]
- Transcription factors without a cited paper, each regulates transcription of Acox2: Ppara [KEGG, RegNetwork, TRED, DoRothEA confidence A]